Pathway: Taurine and hypotaurine metabolism - Monoglobus pectinilyticus
KEGG pathway mpec00430
Organism: Monoglobus pectinilyticus (Prokaryotes > Bacteria > Clostridia > Monoglobus)
Projected from a reference pathway through KEGG orthologs, so not all of it need apply to this organism.
Only part of this genome's gene assignments is listed here.
Class: Metabolism > Metabolism of other amino acids

Phosphate acetyltransferase-acetate kinase pathway, acetyl-CoA => acetate (module M00579, complete in this genome):
1) Acetyl-CoA <=> Acetyl phosphate. Acetyl-CoA + Orthophosphate <=> CoA + Acetyl phosphate (R00230, EC 2.3.1.8). Catalysed by phosphate acetyltransferase: B9O19_00089.
2) Acetyl phosphate <=> Acetate. ATP + Acetate <=> ADP + Acetyl phosphate (R00315, EC 2.7.2.1). Catalysed by acetate kinase: B9O19_00090.

Modules complete in this genome:
  Phosphate acetyltransferase-acetate kinase pathway, acetyl-CoA => acetate (M00579)
